Organism: Allium sativum
Source: MapMan bin assignment (PLAZA 5.0)

Genes assigned to this bin (4):
Asa7G00018, Asa7G00025, Asa8G02140, Asa8G02141

MapMan bin: RNA biosynthesis > RNA polymerase II-dependent transcription > transcription co-activation > MEDIATOR complex > middle module > component MED4
Identifier: 15.3.4.4.2.1
Parent bin: RNA biosynthesis > RNA polymerase II-dependent transcription > transcription co-activation > MEDIATOR complex > middle module
